# Glycerolipid metabolism - Saccharomyces eubayanus
KEGG pathway seub00561
Organism: Saccharomyces eubayanus (Eukaryotes > Fungi > Ascomycetes > Saccharomycetes)
The steps and any description are KEGG's general ones. This genome's genes are matched to them by orthology.
Class: Metabolism > Lipid metabolism

Acylglycerol degradation (module M00098, complete in this genome):
(1) Triacylglycerol => 1,2-Diacyl-sn-glycerol. Triacylglycerol + H2O <=> 1,2-Diacyl-sn-glycerol + Fatty acid (R02250, EC 3.1.1.3). Catalysed by triacylglycerol lipase: DI49_0252; TAG lipase / steryl ester hydrolase / phospholipase A2 / LPA acyltransferase: DI49_3459; TAG lipase / lysophosphatidylethanolamine acyltransferase: DI49_4401; lipase ATG15: DI49_0814.
(2) 1,2-Diacyl-sn-glycerol => 1-Acylglycerol. 1,2-Diacyl-sn-glycerol + H2O <=> 1-Acylglycerol + Fatty acid (R02687, EC 3.1.1.3). Catalysed by triacylglycerol lipase: DI49_0252; TAG lipase / steryl ester hydrolase / phospholipase A2 / LPA acyltransferase: DI49_3459; TAG lipase / lysophosphatidylethanolamine acyltransferase: DI49_4401; lipase ATG15: DI49_0814.
(3) 1-Acylglycerol => Glycerol. 1-Acylglycerol + H2O <=> Glycerol + Fatty acid (R01351, EC 3.1.1.23). Catalysed by acylglycerol lipase: DI49_3281.

Triacylglycerol biosynthesis (module M00089, partly present):
(1) sn-Glycerol 3-phosphate => 1-Acyl-sn-glycerol 3-phosphate. sn-Glycerol 3-phosphate + Acyl-CoA <=> 1-Acyl-sn-glycerol 3-phosphate + CoA (R00851, EC 2.3.1.15). Catalysed by glycerol-3-phosphate O-acyltransferase / dihydroxyacetone phosphate acyltransferase: DI49_3437, DI49_0170.
(2) 1-Acyl-sn-glycerol 3-phosphate => Phosphatidate. Phosphatidate + CoA <=> 1-Acyl-sn-glycerol 3-phosphate + Acyl-CoA (R02241, EC 2.3.1.51). Catalysed by lysophosphatidate acyltransferase: DI49_1011; lysophospholipid acyltransferase: DI49_5008; TAG lipase / steryl ester hydrolase / phospholipase A2 / LPA acyltransferase: DI49_3459; 1-acylglycerol-3-phosphate O-acyltransferase: DI49_5583.
(3) Phosphatidate => 1,2-Diacyl-sn-glycerol. Phosphatidate + H2O <=> 1,2-Diacyl-sn-glycerol + Orthophosphate (R02239, EC 3.1.3.4). Catalysed by phosphatidate phosphatase LPIN: DI49_4249; diacylglycerol diphosphate phosphatase / phosphatidate phosphatase: DI49_0462, DI49_0666.
(4) 1,2-Diacyl-sn-glycerol => Triacylglycerol. Reaction R02251. No gene is listed for this step.

Further reactions:
* sn-Glycerol 3-phosphate => Glycerol. sn-Glycerol 3-phosphate + H2O <=> Glycerol + Orthophosphate (R00841, EC 3.1.3.21). Catalysed by glycerol-1-phosphatase: DI49_2727, DI49_1466.
* 1-Acyl-sn-glycerol 3-phosphate => 1-Acylglycerol. 1-Acyl-sn-glycerol 3-phosphate + H2O <=> 1-Acylglycerol + Orthophosphate (R11527, EC 3.1.3.106). Catalysed by 2-lysophosphatidate phosphatase: DI49_1436.
* 1-Acylglycerol => 1,2-Diacyl-sn-glycerol. Acyl-CoA + 1-Acylglycerol <=> CoA + 1,2-Diacyl-sn-glycerol (R03755, EC 2.3.1.22). Catalysed by 2-acylglycerol O-acyltransferase 2: DI49_5067.
* Digalactosyl-diacylglycerol => 1,2-Diacyl-3-beta-D-galactosyl-sn-glycerol. Digalactosyl-diacylglycerol + H2O <=> 1,2-Diacyl-3-beta-D-galactosyl-sn-glycerol + D-Galactose (R04470, EC 3.2.1.22). Catalysed by alpha-galactosidase: DI49_3162.
* 1,2-Diacyl-sn-glycerol => Triacylglycerol. Phospholipid + 1,2-Diacyl-sn-glycerol <=> Lysophospholipid + Triacylglycerol (R05333, EC 2.3.1.158). Catalysed by phospholipid:diacylglycerol acyltransferase: DI49_4743.
* 1-Acylglycerol => 1,2-Diacyl-sn-glycerol. 2,3-Dehydroacyl-CoA + 1-Acylglycerol <=> CoA + 1,2-Diacyl-sn-glycerol (R03756, EC 2.3.1.22). Catalysed by 2-acylglycerol O-acyltransferase 2: DI49_5067.
* Glycerone => Glycerone phosphate. ATP + Glycerone <=> ADP + Glycerone phosphate (R01011, EC 2.7.1.29). Catalysed by triose/dihydroxyacetone kinase / FAD-AMP lyase (cyclizing): DI49_4021, DI49_1319.
* D-Glyceraldehyde <=> D-Glycerate. D-Glyceraldehyde + NAD+ + H2O <=> D-Glycerate + NADH + H+ (R01752, EC 1.2.1.3). Catalysed by aldehyde dehydrogenase (NAD+): DI49_4199, DI49_4253, DI49_4254, DI49_5187, DI49_5398, DI49_1477.
* D-Glycerate => 3-Phospho-D-glycerate. ATP + D-Glycerate <=> ADP + 3-Phospho-D-glycerate (R01514, EC 2.7.1.31). Catalysed by D-glycerate 3-kinase: DI49_2172.
* Glycerol <=> Glycerone. Glycerol + NADP+ <=> Glycerone + NADPH + H+ (R01039, EC 1.1.1.156). Catalysed by glycerol 2-dehydrogenase (NADP+): DI49_4956.
* Glycerol <=> D-Glyceraldehyde. Glycerol + NADP+ <=> D-Glyceraldehyde + NADPH + H+ (R01041, EC 1.1.1.2). Catalysed by alcohol dehydrogenase (NADP+): DI49_4407.

Modules complete in this genome:
* Acylglycerol degradation (M00098)
